AGORA2 Parascardovia denticolens F0305: Peptide metabolism
Organism: Parascardovia denticolens F0305
18 reactions and 2 genes.
Reactions are grouped by the subsystem they have in other AGORA2 strains.

- L-alanyl-L-aspartate + H2O <-> L-alanine + L-aspartate in the cytoplasm. Hydrolysis of L-alanyl-L-aspartate (EC 3.4.11.23), encoded by HMPREF9017_RS02860 or HMPREF9017_RS02165.
- L-alanyl-L-glutamine + H2O <-> L-alanine + L-glutamine in the cytoplasm. Hydrolysis of L-alanyl-L-glutamine (EC 3.4.11.23), encoded by HMPREF9017_RS02860 or HMPREF9017_RS02165.
- L-alanyl-L-glutamate + H2O <-> L-alanine + L-glutamate in the cytoplasm. Hydrolysis of L-alanyl-L-glutamate (EC 3.4.11.23), encoded by HMPREF9017_RS02860 or HMPREF9017_RS02165.
- L-alanylglycine + H2O <-> L-alanine + Glycine in the cytoplasm. Hydrolysis of L-alanylglycine (EC 3.4.11.23), encoded by HMPREF9017_RS02860 or HMPREF9017_RS02165.
- L-alanyl-L-histidine + H2O <-> L-alanine + L-histidine in the cytoplasm. Hydrolysis of L-alanyl-L-histidine (EC 3.4.11.23), encoded by HMPREF9017_RS02860 or HMPREF9017_RS02165.
- L-alanyl-L-leucine + H2O <-> L-alanine + L-leucine in the cytoplasm. Hydrolysis of L-alanyl-L-leucine (EC 3.4.11.23), encoded by HMPREF9017_RS02860 or HMPREF9017_RS02165.
- L-alanyl-L-threonine + H2O <-> L-alanine + L-threonine in the cytoplasm. Hydrolysis of L-alanyl-L-threonine (EC 3.4.11.23), encoded by HMPREF9017_RS02860 or HMPREF9017_RS02165.
- H2O + L-methionyl-L-alanine <-> L-alanine + L-methionine in the cytoplasm. Hydrolysis of L-methionyl-L-alanine (EC 3.4.11.23), encoded by HMPREF9017_RS02860 or HMPREF9017_RS02165.
- Glycyl-L-methionine + H2O <-> Glycine + L-methionine in the cytoplasm. Hydrolysis of Glycyl-L-methionine (EC 3.4.11.23), encoded by HMPREF9017_RS02860 or HMPREF9017_RS02165.
- Glycyl-L-asparagine + H2O <-> L-asparagine + Glycine in the cytoplasm. Hydrolysis of Glycyl-L-asparagine (EC 3.4.11.23), encoded by HMPREF9017_RS02860 or HMPREF9017_RS02165.
- Glycyl-L-aspartate + H2O <-> L-aspartate + Glycine in the cytoplasm. Hydrolysis of Glycyl-L-aspartate (EC 3.4.11.23), encoded by HMPREF9017_RS02860 or HMPREF9017_RS02165.
- Glycyl-L-glutamine + H2O <-> L-glutamine + Glycine in the cytoplasm. Hydrolysis of Glycyl-L-glutamine (EC 3.4.11.23), encoded by HMPREF9017_RS02860 or HMPREF9017_RS02165.
- Glycyl-L-glutamate + H2O <-> L-glutamate + Glycine in the cytoplasm. Hydrolysis of Glycyl-L-glutamate (EC 3.4.11.23), encoded by HMPREF9017_RS02860 or HMPREF9017_RS02165.
- Glycylleucine + H2O <-> Glycine + L-leucine in the cytoplasm. Hydrolysis of Glycylleucine (EC 3.4.11.2), encoded by HMPREF9017_RS02860 or HMPREF9017_RS02165.
- Glycylphenylalanine + H2O <-> Glycine + L-phenylalanine in the cytoplasm. Hydrolysis of Glycylphenylalanine (EC 3.4.11.2), encoded by HMPREF9017_RS02860 or HMPREF9017_RS02165.
- Glycylproline + H2O <-> Glycine + L-proline in the cytoplasm. Hydrolysis of Prolylglycine (EC 3.4.13.18), encoded by HMPREF9017_RS02860 or HMPREF9017_RS02165.
- Glycyl-L-tyrosine + H2O <-> Glycine + L-tyrosine in the cytoplasm. Hydrolysis of Glycyl-L-tyrosine (EC 3.4.11.23), encoded by HMPREF9017_RS02860 or HMPREF9017_RS02165.
- Gly-Cys + H2O -> L-cysteine + Glycine in the cytoplasm. Gly-Cys aminopeptidase, encoded by HMPREF9017_RS02860 or HMPREF9017_RS02165.

Genes: HMPREF9017_RS02860, HMPREF9017_RS02165